MapMan bin: Protein biosynthesis > aminoacyl-tRNA synthetase activities > glutamine-tRNA ligase
Species: Durio zibethinus
Database: MapMan bin assignment (PLAZA 5.0)
Identifier: 17.2.6
Parent bin: Protein biosynthesis > aminoacyl-tRNA synthetase activities

Genes assigned to this bin (2):
- Duzib248G1131
- Duzib251G0305
